Organism: Oryza brachyantha
Source: MapMan bin assignment (PLAZA 5.0)

Genes assigned to this bin (1):
- OB11G23350

MapMan bin: Secondary metabolism > terpenoids > carotenoid biosynthesis > carotenes > carotenoid isomerase (CrtISO)
Identifier: 9.1.6.1.7
Parent bin: Secondary metabolism > terpenoids > carotenoid biosynthesis > carotenes
